Pathway: Novobiocin biosynthesis - Rufibacter tibetensis
KEGG pathway rti00401
Organism: Rufibacter tibetensis (Prokaryotes > Bacteria > Bacteroidota > Rufibacter)
The steps and any description are KEGG's general ones. This genome's genes are matched to them by orthology.
Class: Metabolism > Biosynthesis of other secondary metabolites

Reactions:
* L-Tyrosine <=> 3-(4-Hydroxyphenyl)pyruvate. L-Tyrosine + 2-Oxoglutarate <=> 3-(4-Hydroxyphenyl)pyruvate + L-Glutamate (R00734, EC 2.6.1.1, 2.6.1.9). Catalysed by aspartate aminotransferase: DC20_13590, DC20_20065; histidinol-phosphate aminotransferase: DC20_18605.
* Prephenate => 3-(4-Hydroxyphenyl)pyruvate. Prephenate + NAD+ <=> 3-(4-Hydroxyphenyl)pyruvate + CO2 + NADH + H+ (R01728, EC 1.3.1.12). Catalysed by prephenate dehydrogenase: DC20_15155.
